Pantothenate and CoA biosynthesis - Paenibacillus sabinae
KEGG pathway psab00770
Organism: Paenibacillus sabinae (Prokaryotes > Bacteria > Bacilli > Paenibacillus)
Derived from the reference map by orthology, which does not show that the pathway is active here.
Class: Metabolism > Metabolism of cofactors and vitamins

Pantothenate biosynthesis, valine/L-aspartate => pantothenate (module M00119, complete in this genome):
1) L-Valine <=> 3-Methyl-2-oxobutanoic acid. L-Valine + 2-Oxoglutarate <=> 3-Methyl-2-oxobutanoic acid + L-Glutamate (R01214, EC 2.6.1.42). Catalysed by branched-chain amino acid aminotransferase: PSAB_18230.
2) 3-Methyl-2-oxobutanoic acid => 2-Dehydropantoate. 5,10-Methylenetetrahydrofolate + 3-Methyl-2-oxobutanoic acid + H2O <=> Tetrahydrofolate + 2-Dehydropantoate (R01226, EC 2.1.2.11). Catalysed by 3-methyl-2-oxobutanoate hydroxymethyltransferase: PSAB_15715.
3) 2-Dehydropantoate <=> (R)-Pantoate. (R)-Pantoate + NADP+ <=> 2-Dehydropantoate + NADPH + H+ (R02472, EC 1.1.1.169). Catalysed by 2-dehydropantoate 2-reductase: PSAB_03655, PSAB_17485.
4) New starting compound: L-Aspartate => beta-Alanine. L-Aspartate <=> beta-Alanine + CO2 (R00489, EC 4.1.1.11). Catalysed by aspartate 1-decarboxylase: PSAB_15705.
5) (R)-Pantoate + beta-Alanine => Pantothenate. ATP + (R)-Pantoate + beta-Alanine <=> AMP + Diphosphate + Pantothenate (R02473, EC 6.3.2.1). Catalysed by pantoate--beta-alanine ligase: PSAB_15710.

Coenzyme A biosynthesis, pantothenate => CoA (module M00120, complete in this genome):
1) Pantothenate => D-4'-Phosphopantothenate. ATP + Pantothenate <=> ADP + D-4'-Phosphopantothenate (R03018, EC 2.7.1.33). Catalysed by type III pantothenate kinase: PSAB_00295.
2) D-4'-Phosphopantothenate => (R)-4'-Phosphopantothenoyl-L-cysteine. CTP + D-4'-Phosphopantothenate + L-Cysteine <=> CMP + Diphosphate + (R)-4'-Phosphopantothenoyl-L-cysteine (R04231, EC 6.3.2.5). Catalysed by phosphopantothenoylcysteine decarboxylase / phosphopantothenate---cysteine ligase: PSAB_11105.
3) (R)-4'-Phosphopantothenoyl-L-cysteine => Pantetheine 4'-phosphate. (R)-4'-Phosphopantothenoyl-L-cysteine <=> Pantetheine 4'-phosphate + CO2 (R03269, EC 4.1.1.36). Catalysed by phosphopantothenoylcysteine decarboxylase / phosphopantothenate---cysteine ligase: PSAB_11105.
4) Pantetheine 4'-phosphate <=> Dephospho-CoA. ATP + Pantetheine 4'-phosphate <=> Diphosphate + Dephospho-CoA (R03035, EC 2.7.7.3). Catalysed by pantetheine-phosphate adenylyltransferase: PSAB_11855.
5) Dephospho-CoA => CoA. ATP + Dephospho-CoA <=> ADP + CoA (R00130, EC 2.7.1.24). Catalysed by dephospho-CoA kinase: PSAB_08710.

Pyrimidine degradation, uracil => beta-alanine, thymine => 3-aminoisobutanoate (module M00046, complete in this genome):
1) Uracil <=> 5,6-Dihydrouracil. 5,6-Dihydrouracil + NAD+ <=> Uracil + NADH + H+ (R00977, EC 1.3.1.1). Catalysed by dihydropyrimidine dehydrogenase (NAD+) subunit PreT: PSAB_23040; dihydropyrimidine dehydrogenase (NAD+) subunit PreA: PSAB_23035.
2) 5,6-Dihydrouracil => 3-Ureidopropionate. 5,6-Dihydrouracil + H2O <=> 3-Ureidopropionate (R02269, EC 3.5.2.2). Catalysed by dihydropyrimidinase: PSAB_23030.
3) 3-Ureidopropionate => beta-Alanine. 3-Ureidopropionate + H2O <=> beta-Alanine + CO2 + Ammonia (R00905, EC 3.5.1.6). Catalysed by beta-ureidopropionase / N-carbamoyl-L-amino-acid hydrolase: PSAB_01125, PSAB_13065, PSAB_05385.
4) New starting compound: Thymine => (R)-5,6-Dihydrothymine. (R)-5,6-Dihydrothymine + NAD+ <=> Thymine + NADH + H+ (R11026, EC 1.3.1.1). Catalysed by dihydropyrimidine dehydrogenase (NAD+) subunit PreT: PSAB_23040; dihydropyrimidine dehydrogenase (NAD+) subunit PreA: PSAB_23035.
5) (R)-5,6-Dihydrothymine => (R)-3-Ureidoisobutyrate. (R)-5,6-Dihydrothymine + H2O <=> (R)-3-Ureidoisobutyrate (R03055, EC 3.5.2.2). Catalysed by dihydropyrimidinase: PSAB_23030.
6) (R)-3-Ureidoisobutyrate => (R)-3-Amino-2-methylpropanoate. (R)-3-Ureidoisobutyrate + H2O <=> (R)-3-Amino-2-methylpropanoate + CO2 + Ammonia (R04666, EC 3.5.1.6). Catalysed by beta-ureidopropionase / N-carbamoyl-L-amino-acid hydrolase: PSAB_01125, PSAB_13065, PSAB_05385.

Further reactions:
- 3-Aminopropanal => beta-Alanine. 3-Aminopropanal + NAD+ + H2O <=> beta-Alanine + NADH + H+ (R00904, EC 1.2.1.3). Catalysed by aldehyde dehydrogenase (NAD+): PSAB_12595.
- CoA + Apo-[acyl-carrier protein] => Acyl-carrier protein + Adenosine 3',5'-bisphosphate. CoA + Apo-[acyl-carrier protein] <=> Adenosine 3',5'-bisphosphate + Acyl-carrier protein (R01625, EC 2.7.8.7, 2.7.8.-). Catalysed by holo-[acyl-carrier protein] synthase: PSAB_02750; 4'-phosphopantetheinyl transferase: PSAB_07820.
- Pyruvate => (S)-2-Acetolactate. (S)-2-Acetolactate + CO2 <=> 2 Pyruvate (R00226, EC 2.2.1.6). Catalysed by acetolactate synthase I/II/III large subunit: PSAB_04105, PSAB_12875, PSAB_06615; acetolactate synthase I/III small subunit: PSAB_06620.
- (S)-2-Acetolactate => (R)-2,3-Dihydroxy-3-methylbutanoate. (R)-2,3-Dihydroxy-3-methylbutanoate + NADP+ <=> (S)-2-Acetolactate + NADPH + H+ (R04439, EC 1.1.1.86). Catalysed by ketol-acid reductoisomerase: PSAB_06625.
- (R)-2,3-Dihydroxy-3-methylbutanoate => 3-Methyl-2-oxobutanoic acid. (R)-2,3-Dihydroxy-3-methylbutanoate <=> 3-Methyl-2-oxobutanoic acid + H2O (R04441, EC 4.2.1.9). Catalysed by dihydroxy-acid dehydratase: PSAB_07915, PSAB_22935.
- Pantetheine => Pantetheine 4'-phosphate. ATP + Pantetheine <=> ADP + Pantetheine 4'-phosphate (R02971, EC 2.7.1.33). Catalysed by type III pantothenate kinase: PSAB_00295.
- N-((R)-Pantothenoyl)-L-cysteine => (R)-4'-Phosphopantothenoyl-L-cysteine. ATP + N-((R)-Pantothenoyl)-L-cysteine <=> ADP + (R)-4'-Phosphopantothenoyl-L-cysteine (R04391, EC 2.7.1.33). Catalysed by type III pantothenate kinase: PSAB_00295.

Modules complete in this genome:
- Valine/isoleucine biosynthesis, pyruvate => valine / 2-oxobutanoate => isoleucine (M00019)
- Pyrimidine degradation, uracil => beta-alanine, thymine => 3-aminoisobutanoate (M00046)
- Pantothenate biosynthesis, valine/L-aspartate => pantothenate (M00119)
- Coenzyme A biosynthesis, pantothenate => CoA (M00120)
